RIOK1 and RIOK2 in EGFR- and PI3K-mediated tumorigenesis
Equus caballus pathway, WikiPathways WP3873
This pathway was inferred from Homo sapiens pathway WP3873.gpml (WP3873_r127936) with a 93.0% conversion rate.
Classified as: glioblastoma; cancer; altered stress response pathway; altered phosphatidylinositol 3-kinase-Akt signaling pathway; cancer pathway

This pathway is based on figure 7 from Read et al. When over-expressed the RIOK1 and RIOK2 proteins signal downstream of Akt to induce tumorigensis. RIOK2 also regulates signaling upstream of AKT through stimulation of the mTORC2 complex (indicated by red interactions). In the absence of RIOK1 and RIOK2 (indicated by blue interactions) the p53-dependent ribosomal stress checkpoint via RPL1 is induced.

Steps of the pathway (the order is not curated; it follows the arrows of the diagram):
1. PIK3CA leads to AKT1 (inhibited by PTEN)
2. EGFR leads to (AKT1, AKT2, AKT3)
3. (AKT1, AKT2, AKT3) leads to RIOK1:RIOK2 complex
4. (AKT1, AKT2, AKT3) inhibits FOXO3
5. RIOK1:RIOK2 complex leads to MTOR:RICTOR:MLST8:MAPKAP1 complex
6. RIOK1:RIOK2 complex leads to RPL11
7. RIOK1:RIOK2 complex leads to Tumorigenesis
8. MTOR:RICTOR:MLST8:MAPKAP1 complex leads to AKT1
9. RPL11 leads to TP53
10. TP53 leads to [Apoptosis]
11. FOXO3 inhibits Chemosensitivity ([Cell Cycle Arrest], [Apoptosis])

Gene products (15): PTEN, RIOK1, PIK3CA, AKT1, RPL11, FOXO3, RIOK2, EGFR, MTOR, TP53, AKT2, AKT3, RICTOR, MLST8, MAPKAP1

Linked pathways: Cell Cycle Arrest; Apoptosis
Diagram labels: L11 Ribosomal Stress Response
Notes on components:
- AKT1: AKT Not Specified
- AKT2: AKT Not Specified
- AKT3: AKT Not Specified
References:
- Read RD et al. (2013) A kinome-wide RNAi screen in Drosophila Glia reveals that the RIO kinases mediate cell proliferation and survival through TORC2-Akt signaling in glioblastoma. PLoS Genet. PMID 23459592